Tricarboxylic acid cycle in Pelosinus fermentans B4

Class: Carbohydrate metabolism. Proteins placed by automatic annotation (unreviewed entries).

Sub-pathway: (S)-malate from fumarate
Step 1 of 1: fumarate hydratase (EC 4.2.1.2). Genes: fumC (FB4_0703, I8RC57)
  (S)-malate = fumarate + H2O [RHEA:12460]

Not placed at a step:
Other members. Genes: FB4_2994 (I9LFL7)
